# Lipid metabolism > fatty acid biosynthesis > citrate shuttle > ATP-dependent citrate lyase heterodimer > beta chain

Organism: Triticum aestivum
Source: MapMan bin assignment (PLAZA 5.0)

Genes assigned to this bin (6):
- LOC123164448 (ATP-citrate synthase beta chain protein 1)
- LOC123069747 (ATP-citrate synthase beta chain protein 1)
- LOC123148541 (ATP-citrate synthase beta chain protein 1)
- LOC123061175 (ATP-citrate synthase beta chain protein 1)
- LOC123078214 (ATP-citrate synthase beta chain protein 1)
- LOC123157439 (ATP-citrate synthase beta chain protein 1)

Identifier: 5.1.1.2.2
Parent bin: Lipid metabolism > fatty acid biosynthesis > citrate shuttle > ATP-dependent citrate lyase heterodimer
